A KEGG organism pathway
Organism: Amycolatopsis coloradensis (Prokaryotes > Bacteria > Actinomycetota > Amycolatopsis)
Derived from the reference map by orthology, which does not show that the pathway is active here.
Only part of this genome's gene assignments is listed here.

## Reaction sequence 1 (genes listed for only part of it)
1. Pimeloyl-[acyl-carrier protein] => 8-Amino-7-oxononanoate. Reaction R10124.
2. New starting compound: Pimeloyl-CoA => 8-Amino-7-oxononanoate. Reaction R03210.
3. 8-Amino-7-oxononanoate => 7,8-Diaminononanoate. S-Adenosyl-L-methionine + 8-Amino-7-oxononanoate <=> S-Adenosyl-4-methylthio-2-oxobutanoate + 7,8-Diaminononanoate (R03231, EC 2.6.1.62). Catalysed by adenosylmethionine---8-amino-7-oxononanoate aminotransferase: LCL61_15750.
4. 7,8-Diaminononanoate => Dethiobiotin. ATP + 7,8-Diaminononanoate + CO2 <=> ADP + Orthophosphate + Dethiobiotin (R03182, EC 6.3.3.3). Catalysed by dethiobiotin synthetase: bioD (LCL61_15765).
5. Dethiobiotin => Biotin. Dethiobiotin + Sulfur donor + 2 S-Adenosyl-L-methionine + 2 e- + 2 H+ <=> Biotin + 2 L-Methionine + 2 5'-Deoxyadenosine (R01078, EC 2.8.1.6). Catalysed by biotin synthase: bioB (LCL61_15770).

## Further reactions
- 3-Ketoglutaryl-[acp] methyl ester => 3-Hydroxyglutaryl-[acp] methyl ester. 3-Ketoglutaryl-[acp] methyl ester + NADPH + H+ <=> 3-Hydroxyglutaryl-[acp] methyl ester + NADP+ (R10116, EC 1.1.1.100). Catalysed by 3-oxoacyl-[acyl-carrier protein] reductase: LCL61_10810, LCL61_25870.
- 3-Ketopimeloyl-[acp] methyl ester => 3-Hydroxypimeloyl-[acp] methyl ester. 3-Ketopimeloyl-[acp] methyl ester + NADPH + H+ <=> 3-Hydroxypimeloyl-[acp] methyl ester + NADP+ (R10120, EC 1.1.1.100). Catalysed by 3-oxoacyl-[acyl-carrier protein] reductase: LCL61_10810, LCL61_25870.
- 8-Amino-7-(carboxyamino)nonanoate => Dethiobiotin. 8-Amino-7-(carboxyamino)nonanoate + ATP <=> Dethiobiotin + ADP + Orthophosphate (R12934, EC 6.3.3.3). Catalysed by dethiobiotin synthetase: bioD.

This pathway is Biotin metabolism - Amycolatopsis coloradensis.
KEGG pathway acor00780
Class: Metabolism > Metabolism of cofactors and vitamins

Biotin (vitamin H or vitamin B7) is the essential cofactor of biotin-dependent carboxylases, such as pyruvate carboxylase and acetyl-CoA carboxylase. Mammals cannot synthesize biotin, while in bacteria, fungi, and plants it is synthesized from pimelate thioester through different pathways. In E. coli and many organisms, pimelate thioester is derived from malonyl-ACP. The pathway starts with the methylation to malonyl-ACP methyl ester, followed by the fatty acid chain elongation cycle to form pimeloyl-ACP methyl ester, which is then demethylated to form pimeloyl-ACP. Pimeloyl-ACP is converted to biotin through the final four steps in the biotin bicyclic ring assembly, which are conserved among biotin-producing organisms. In B. subtilis, biotin is derived from pimeloyl-ACP formed by oxidative cleavage of long-chain acyl-ACPs. Some bacteria synthesize biotin from pimeloyl-CoA derived from pimelate. Biotin is covalently attached to biotin-dependent carboxylase by biotin protein ligase, also known as holocarboxylase synthase in mammals, to form an active holocarboxylase. After degradation of the biotinylated carboxylase into biocytin, it is further degraded by biotinidase to release free biotin, which is recycled in holocarboxylase synthesis. Biotin is catabolized by beta-oxidation of the valeric acid side chain or oxidation of sulfur in the heterocyclic ring.

## Modules complete in this genome
- Biotin biosynthesis, pimeloyl-ACP/CoA => biotin (M00123)
